Hypericibacter-adhaerens (paromita98/RECONSTRUCTION-OF-GENOME-SCALE-METABOLIC-MODEL): 4-hydroxyacetophenone degradation
Organism: Hypericibacter adhaerens
4 reactions and 19 genes.

reaction | equation | compartment | EC | gene rule | PMID
4-Hydroxymuconic-semialdehyde:NAD+ oxidoreductase | H2O + NAD + 4-Hydroxymuconic semialdehyde -> 2 H+ + NADH + Maleylacetate | cytosol | 1.2.1.61 | NZ_CP042582_1_1089414_1090823 or NZ_CP042582_1_1453657_1452206 or NZ_CP042582_1_1793970_1795373 or NZ_CP042582_1_1991479_1992948 or NZ_CP042582_1_2425901_2427379 or NZ_CP042582_1_2951513_2950020 or NZ_CP042582_1_2965812_2967086 or NZ_CP042582_1_3060313_3058838 or NZ_CP042582_1_3361461_3360064 or NZ_CP042582_1_4032041_4030596 or NZ_CP042582_1_4076549_4075065 or NZ_CP042582_1_5062143_5063585 or NZ_CP042582_1_5118414_5119880 or NZ_CP042582_1_5321901_5320552 or NZ_CP042582_1_5355824_5357293 or NZ_CP042582_1_714560_713142 or NZ_CP042582_1_716219_714801 or NZ_CP042582_1_722155_720719 or NZ_CP042582_1_957143_958567 | -
3-oxoadipate:NAD+ oxidoreductase | H+ + NADH + Maleylacetate -> NAD + 3-Oxoadipate | cytosol | 1.3.1.32 | - | -
3-oxoadipate:NADP+ oxidoreductase | H+ + NADPH + Maleylacetate -> NADP + 3-Oxoadipate | cytosol | 1.3.1.32 | - | -
maleylacetate reductase | H+ + NADH + 5-Methylmaleylacetate -> NAD + 2-Methyl-3-oxoadipate | cytosol | 1.3.1.32 | - | -